Organism: Corynebacterium comes. Proteins placed by automatic annotation (unreviewed entries).

Sub-pathway: D-fructose 6-phosphate from N-acetylneuraminate
Step 5 of 5: glucosamine-6-phosphate deaminase (EC 3.5.99.6). Genes: nagB (CETAM_11485, A0A6B8VR40)
  alpha-D-glucosamine 6-phosphate + H2O = beta-D-fructose 6-phosphate + NH4(+) [RHEA:12172]

Pathway: N-acetylneuraminate degradation (amino-sugar metabolism) in Corynebacterium comes.
